Peptidoglycan recycling in Amycolatopsis tolypomycina

Class: Cell wall biogenesis. Proteins placed by automatic annotation (unreviewed entries).

Member: anhydro-N-acetylmuramic acid kinase (EC 2.7.1.170). Genes: anmK (SAMN04489727_2644, A0A1H4PXR6)
  1,6-anhydro-N-acetyl-beta-muramate + ATP + H2O = N-acetyl-D-muramate 6-phosphate + ADP + H(+) [RHEA:24952]
